UDP-D-xylose biosynthesis

Organism: Erythranthe guttata
Source: Plant Reactome R-MGU-1119563

Inferred computationally, by protein orthology, from the curated rice pathway; names of forms and residue numbers follow that pathway's proteins.

Part of: Carbohydrate metabolism

Steps in order:

Step 1: UDP-glucose 6-dehydrogenase
UDP-Glc + H2O + 2 NAD+ => UDP-GlcA + 2 NADH
Takes place in: cytosol
Enzyme or catalyst: Homologues of UDP-glucose 6-dehydrogenase (LOC_OS12G25690.1), UDP-glucose 6-dehydrogenase activity (EC 1.1.1.22)
Where:
  UDP-Glc = UDP-alpha-D-glucose(2-)
  UDP-GlcA = UDP-alpha-D-glucuronate(3-)
  Homologues of UDP-glucose 6-dehydrogenase (LOC_OS12G25690.1) = any of Migut.H00642.1, Migut.K01285.1
Follows, from another pathway: UDP-glucose 4-epimerase (in Galactose degradation II)
Leads to: step 2

Step 2: UDP-glucuronate decarboxylase
UDP-GlcA => UDP-Xyl + CO2
Takes place in: cytosol
Enzyme or catalyst: UDP-glucuronate decarboxylase., UDP-glucuronate decarboxylase activity (EC 4.1.1.35)
Where:
  UDP-Xyl = UDP-alpha-D-xylose(2-)
  UDP-glucuronate decarboxylase. = any of Homologues of NAD dependent epimerase/dehydratase family domain containing protein (LOC_OS03G16980.1), Homologues of UDP-D-apiose/UDP-D-xylose synthase (LOC_Os01g73790)
  Homologues of NAD dependent epimerase/dehydratase family domain containing protein (LOC_OS03G16980.1) = any of Migut.J00940.1, Migut.J00943.1
  Homologues of UDP-D-apiose/UDP-D-xylose synthase (LOC_Os01g73790) = any of Migut.D02323.1, Migut.N02525.1

Members (6): Migut.D02323.1, Migut.H00642.1, Migut.J00940.1, Migut.J00943.1, Migut.K01285.1, Migut.N02525.1